Organism: Asparagus officinalis
Source: MapMan bin assignment (PLAZA 5.0)

Genes assigned to this bin (2):
- evm.TU.AsparagusV1_02.1264.V1.1
- evm.TU.AsparagusV1_09.1349.V1.1

MapMan bin: Protein biosynthesis > ribosome biogenesis > rRNA biosynthesis > rRNA transcription > rDNA transcriptional regulator (MAS2)
Identifier: 17.1.1.1.3
Parent bin: Protein biosynthesis > ribosome biogenesis > rRNA biosynthesis > rRNA transcription
